NADH dehydrogenase in Miniimonas S16

Genome GCF_003074035.1 (Actinomycetota); 14 of 15 orthologous groups present.

- NuoB, NADH:ubiquinone oxidoreductase 20 kD subunit (chain B) or related Fe-S oxidoreductase (COG0377; EC 7.1.1.2): DCS86_RS11705 (WP_108719135.1, 184 aa)
  a ubiquinone + NADH + 5 H(+)(in) = a ubiquinol + NAD(+) + 4 H(+)(out)
- NuoD, NADH:ubiquinone oxidoreductase 49 kD subunit (chain D) (COG0649; EC 7.1.1.2): DCS86_RS11715 (WP_108719137.1, 458 aa)
  a ubiquinone + NADH + 5 H(+)(in) = a ubiquinol + NAD(+) + 4 H(+)(out)
- NuoK, NADH:ubiquinone oxidoreductase subunit 11 or 4L (chain K) (COG0713; EC 7.1.1.2): DCS86_RS11750 (WP_108719144.1, 99 aa)
  a ubiquinone + NADH + 5 H(+)(in) = a ubiquinol + NAD(+) + 4 H(+)(out)
- NuoA, NADH:ubiquinone oxidoreductase subunit 3 (chain A) (COG0838; EC 7.1.1.2): DCS86_RS11700 (WP_108719134.1, 120 aa)
  a ubiquinone + NADH + 5 H(+)(in) = a ubiquinol + NAD(+) + 4 H(+)(out)
- NuoJ, NADH:ubiquinone oxidoreductase subunit 6 (chain J) (COG0839; EC 7.1.1.2): DCS86_RS11745 (WP_108719143.1, 322 aa)
  a ubiquinone + NADH + 5 H(+)(in) = a ubiquinol + NAD(+) + 4 H(+)(out)
- NuoC, NADH:ubiquinone oxidoreductase 27 kD subunit (chain C) (COG0852; EC 7.1.1.2): DCS86_RS11710 (WP_108719136.1, 247 aa)
  a ubiquinone + NADH + 5 H(+)(in) = a ubiquinol + NAD(+) + 4 H(+)(out)
- NuoH, NADH:ubiquinone oxidoreductase subunit 1 (chain H) (COG1005; EC 7.1.1.2): DCS86_RS11735 (WP_108719141.1, 439 aa)
  a ubiquinone + NADH + 5 H(+)(in) = a ubiquinol + NAD(+) + 4 H(+)(out)
- NuoN, NADH:ubiquinone oxidoreductase subunit 2 (chain N) (COG1007; EC 7.1.1.2): DCS86_RS11765 (WP_108719147.1, 524 aa)
  a ubiquinone + NADH + 5 H(+)(in) = a ubiquinol + NAD(+) + 4 H(+)(out)
- NuoM, NADH:ubiquinone oxidoreductase subunit 4 (chain M) (COG1008; EC 7.1.1.2): DCS86_RS11760 (WP_108719146.1, 510 aa)
  a ubiquinone + NADH + 5 H(+)(in) = a ubiquinol + NAD(+) + 4 H(+)(out)
- NuoL, Membrane H+-translocase/NADH:ubiquinone oxidoreductase subunit 5 (chain L)/Multisubunit Na+/H+ antiporter, MnhA subunit (COG1009; EC 7.1.1.2): DCS86_RS09755 (WP_108718837.1, 1124 aa), DCS86_RS11755 (WP_108719145.1, 640 aa)
  a ubiquinone + NADH + 5 H(+)(in) = a ubiquinol + NAD(+) + 4 H(+)(out)
- NuoG, NADH dehydrogenase/NADH:ubiquinone oxidoreductase 75 kD subunit (chain G) (COG1034; EC 7.1.1.2): DCS86_RS11730 (WP_108719140.1, 819 aa)
  a ubiquinone + NADH + 5 H(+)(in) = a ubiquinol + NAD(+) + 4 H(+)(out)
- NuoI, Formate hydrogenlyase subunit 6/NADH:ubiquinone oxidoreductase 23 kD subunit (chain I) (COG1143; EC 7.1.1.2): DCS86_RS11740 (WP_108719142.1, 222 aa)
  a ubiquinone + NADH + 5 H(+)(in) = a ubiquinol + NAD(+) + 4 H(+)(out)
- NuoF, NADH:ubiquinone oxidoreductase, NADH-binding 51 kD subunit (chain F) (COG1894; EC 7.1.1.2): DCS86_RS11725 (WP_108719139.1, 437 aa)
  a ubiquinone + NADH + 5 H(+)(in) = a ubiquinol + NAD(+) + 4 H(+)(out)
- NuoE, NADH:ubiquinone oxidoreductase 24 kD subunit (chain E) (COG1905; EC 7.1.1.2): DCS86_RS11720 (WP_108719138.1, 333 aa)
  a ubiquinone + NADH + 5 H(+)(in) = a ubiquinol + NAD(+) + 4 H(+)(out)
Not found in this genome: NDUFA12 (COG3761)
